# Protein translocation > nucleus > nuclear pore complex (NPC) > central subcomplex

Organism: Zea mays
Source: MapMan bin assignment (MapMan store resource 537)

Protein translocation > nucleus > nuclear pore complex (NPC) > central subcomplex > nucleoporin (NUP98) (2):
LOC101202711, LOC100279429

Protein translocation > nucleus > nuclear pore complex (NPC) > central subcomplex > nucleoporin (NUP62) (1):
LOC100382780

Protein translocation > nucleus > nuclear pore complex (NPC) > central subcomplex > nucleoporin (NUP58) (3):
- LOC100194061 (nucleoporin p58/p45)
- LOC100282882 (nucleoporin p58/p45)
- LOC103645634 (nuclear pore complex protein NUP58)

Protein translocation > nucleus > nuclear pore complex (NPC) > central subcomplex > nucleoporin (NUP54) (1):
- LOC100276495 (uncharacterized LOC100276495)

Protein translocation > nucleus > nuclear pore complex (NPC) > central subcomplex > nucleoporin (NUP35) (3):
LOC100194358, LOC100216910, LOC100285840

Identifier: 23.5.1.6
Parent bin: Protein translocation > nucleus > nuclear pore complex (NPC)
Child terms with annotated genes: Protein translocation > nucleus > nuclear pore complex (NPC) > central subcomplex > nucleoporin (NUP98) (2); Protein translocation > nucleus > nuclear pore complex (NPC) > central subcomplex > nucleoporin (NUP62) (1); Protein translocation > nucleus > nuclear pore complex (NPC) > central subcomplex > nucleoporin (NUP58) (3); Protein translocation > nucleus > nuclear pore complex (NPC) > central subcomplex > nucleoporin (NUP54) (1); Protein translocation > nucleus > nuclear pore complex (NPC) > central subcomplex > nucleoporin (NUP35) (3)
